Organism: Nitrosomonas mobilis. Proteins placed by automatic annotation (unreviewed entries).

Sub-pathway: glutaryl-CoA from L-lysine
Step 6 of 6: dihydrolipoyllysine-residue succinyltransferase (EC 2.3.1.61). Genes: sucB (NSMM_610012, A0A1G5SHJ7)
  N(6)-[(R)-dihydrolipoyl]-L-lysyl-[protein] + succinyl-CoA = N(6)-[(R)-S(8)-succinyldihydrolipoyl]-L-lysyl-[protein] + CoA [RHEA:15213]

Pathway: L-lysine degradation via saccharopine pathway (amino-acid degradation) in Nitrosomonas mobilis.
